One subsystem of Lactobacillus aviarius subsp. araffinosus DSM 20653 (Tjmoutinho/Lactobacillus), a genome-scale metabolic model of Ligilactobacillus araffinosus DSM 20653: 18 reactions and 5 genes.
The model file names no subsystems; reactions are grouped by the subsystem or pathway that their identifiers have in BiGG, VMH, KEGG or MetaCyc, so a group may be only a fragment of its pathway.

1. Dodecanoyl-[acyl-carrier protein]:malonyl-CoA C-acyltransferase(decarboxylating, oxoacyl- and enoyl-reducing), EC 1.3.1.9, 2.3.1.86
   NADH + 2 H+ + (2E)-Dodecenoyl-[acp] → NAD + Dodecanoyl-ACP  (cytosol)
   Genes: 1423820_._4_._peg_._929

2. dodecanoyl-[acyl-carrier-protein]:malonyl-[acyl-carrier-protein] C-acyltransferase (decarboxylating), EC 2.3.1.179, 2.3.1.180, 2.3.1.41
   Dodecanoyl-ACP + Malonyl-acyl-carrierprotein- → CO2 + 3-oxotetradecanoyl-acp + ACP  (cytosol)
   Genes: (1423820_._4_._peg_._266 or 1423820_._4_._peg_._919) and 1423820_._4_._peg_._923

3. [Acyl-carrier-protein] acetyltransferase
   CoA + H+ + hexadecanoyl-acp ⇌ Palmitoyl-CoA + ACP  (cytosol)
   Genes: 1423820_._4_._peg_._921

4. Malonyl-CoA:[acyl-carrier-protein] S-malonyltransferase, EC 2.3.1.39, 2.3.1.85, 2.3.1.86
   H+ + Malonyl-CoA + ACP ⇌ CoA + Malonyl-acyl-carrierprotein-  (cytosol)
   Genes: 1423820_._4_._peg_._921

5. butyryl-[acyl-carrier protein]:malonyl-[acyl-carrier-protein] C-acyltransferase (decarboxylating), EC 2.3.1.179, 2.3.1.180, 2.3.1.41
   Butyryl-ACP + Malonyl-acyl-carrierprotein- → CO2 + 3-Oxohexanoyl-[acp] + ACP  (cytosol)
   Genes: (1423820_._4_._peg_._266 or 1423820_._4_._peg_._919) and 1423820_._4_._peg_._923

6. acetyl-CoA:[acyl-carrier-protein] S-acetyltransferase, EC 2.3.1.179, 2.3.1.180, 2.3.1.38
   Acetyl-CoA + ACP ⇌ CoA + Acetyl-ACP  (cytosol)
   Genes: (1423820_._4_._peg_._266 or 1423820_._4_._peg_._919) and 1423820_._4_._peg_._923

7. Acyl-[acyl-carrier-protein]:malonyl-[acyl-carrier-protein] C-acyltransferase (decarboxylating), EC 2.3.1.179, 2.3.1.180, 2.3.1.41
   Malonyl-acyl-carrierprotein- + Acetyl-ACP → CO2 + Acetoacetyl-ACP + ACP  (cytosol)
   Genes: (1423820_._4_._peg_._266 or 1423820_._4_._peg_._919) and 1423820_._4_._peg_._923

8. hexanoyl-[acyl-carrier protein]:malonyl-[acyl-carrier-protein] C-acyltransferase (decarboxylating), EC 2.3.1.179, 2.3.1.180, 2.3.1.41
   H+ + Hexanoyl-ACP + Malonyl-acyl-carrierprotein- → CO2 + 3-oxooctanoyl-acp + ACP  (cytosol)
   Genes: (1423820_._4_._peg_._266 or 1423820_._4_._peg_._919) and 1423820_._4_._peg_._923

9. Decanoyl-[acyl-carrier protein]:malonyl-[acyl-carrier-protein] C-acyltransferase (decarboxylating), EC 2.3.1.179, 2.3.1.180, 2.3.1.41
   Decanoyl-ACP + Malonyl-acyl-carrierprotein- → CO2 + 3-oxododecanoyl-acp + ACP  (cytosol)
   Genes: (1423820_._4_._peg_._266 or 1423820_._4_._peg_._919) and 1423820_._4_._peg_._923

10. Tetradecanoyl-[acyl-carrier protein]:malonyl-[acyl-carrier-protein] C-acyltransferase (decarboxylating), EC 2.3.1.179, 2.3.1.180, 2.3.1.41
   Myristoyl-ACP + Malonyl-acyl-carrierprotein- → CO2 + 3-oxohexadecanoyl-acp + ACP  (cytosol)
   Genes: (1423820_._4_._peg_._266 or 1423820_._4_._peg_._919) and 1423820_._4_._peg_._923

11. Octanoyl-[acyl-carrier protein]:malonyl-[acyl-carrier-protein] C-acyltransferase (decarboxylating), EC 2.3.1.179, 2.3.1.180, 2.3.1.41
   Octanoyl-ACP + Malonyl-acyl-carrierprotein- → CO2 + 3-oxodecanoyl-acp + ACP  (cytosol)
   Genes: (1423820_._4_._peg_._266 or 1423820_._4_._peg_._919) and 1423820_._4_._peg_._923

12. Decanoyl-[acyl-carrier protein]:malonyl-CoA C-acyltransferase(decarboxylating, oxoacyl- and enoyl-reducing), EC 1.3.1.9, 2.3.1.86
   NADH + 2 H+ + (2E)-Decenoyl-[acp] → NAD + Decanoyl-ACP  (cytosol)
   Genes: 1423820_._4_._peg_._929

13. Butyryl-[acyl-carrier protein]:malonyl-CoA C-acyltransferase(decarboxylating, oxoacyl- and enoyl-reducing), EC 1.3.1.9, 2.3.1.86
   NADH + 2 H+ + But-2-enoyl-[acyl-carrier protein] → NAD + Butyryl-ACP  (cytosol)
   Genes: 1423820_._4_._peg_._929

14. rxn07579, EC 1.3.1.-, 1.3.1.9
   NADH + H+ + (2E)-Octadecenoyl-[acp] ⇌ NAD + Stearoyl-[acyl-carrier protein]  (cytosol)
   Genes: 1423820_._4_._peg_._929

15. Octanoyl-[acyl-carrier protein]:malonyl-CoA C-acyltransferase(decarboxylating, oxoacyl- and enoyl-reducing), EC 1.3.1.9, 2.3.1.86
   NADH + H+ + (2E)-Octenoyl-[acp] → NAD + Octanoyl-ACP  (cytosol)
   Genes: 1423820_._4_._peg_._929

16. Hexadecanoyl-[acyl-carrier protein]:malonyl-CoA C-acyltransferase(decarboxylating, oxoacyl- and enoyl-reducing), EC 1.3.1.9, 2.3.1.86
   NADH + H+ + (2E)-Hexadecenoyl-[acp] → NAD + hexadecanoyl-acp  (cytosol)
   Genes: 1423820_._4_._peg_._929

17. Tetradecanoyl-[acyl-carrier protein]:malonyl-CoA C-acyltransferase(decarboxylating, oxoacyl- and enoyl-reducing), EC 1.3.1.9, 2.3.1.86
   NADH + 2 H+ + (2E)-Tetradecenoyl-[acp] → NAD + Myristoyl-ACP  (cytosol)
   Genes: 1423820_._4_._peg_._929

18. Hexanoyl-[acyl-carrier protein]:malonyl-CoA C-acyltransferase(decarboxylating, oxoacyl- and enoyl-reducing), EC 1.3.1.9, 2.3.1.86
   NADH + H+ + (2E)-Hexenoyl-[acp] → NAD + Hexanoyl-ACP  (cytosol)
   Genes: 1423820_._4_._peg_._929

Subsystem: Fatty acid biosynthesis